UDP-alpha-D-xylose biosynthesis in Onychorhynchus coronatus

Class: Nucleotide-sugar biosynthesis. Proteins placed by automatic annotation (unreviewed entries).

Sub-pathway: UDP-alpha-D-xylose from UDP-alpha-D-glucuronate
Step 1 of 1: UDP-glucuronate decarboxylase (EC 4.1.1.35). Genes: Uxs1 (ONYCOR_R03371, A0A7K5ZFH2)
  UDP-alpha-D-glucuronate + H(+) = UDP-alpha-D-xylose + CO2 [RHEA:23916]
